Heparan sulfate biosynthesis in Oryzias melastigma

Class: Glycan metabolism. Proteins placed by automatic annotation (unreviewed entries).

Member: [heparan sulfate]-glucosamine N-sulfotransferase (EC 2.8.2.8). Genes: ENSOMEG00000004859.1 (A0A3B3BE32)
  alpha-D-glucosaminyl-[heparan sulfate](n) + 3'-phosphoadenylyl sulfate = N-sulfo-alpha-D-glucosaminyl-[heparan sulfate](n) + adenosine 3',5'-bisphosphate + 2 H(+) [RHEA:21980]
Member: protein xylosyltransferase (EC 2.4.2.26). Genes: ENSOMEG00000010182.1 (A0A3B3BVC6), ENSOMEG00000015218.1 (A0A3B3C9I6), ENSOMEG00000018991.1 (A0A3B3CIZ6)
  L-seryl-[protein] + UDP-alpha-D-xylose = 3-O-(beta-D-xylosyl)-L-seryl-[protein] + UDP + H(+) [RHEA:50192]
Other members. Genes: ENSOMEG00000009110.1 (A0A3B3BRP0), ENSOMEG00000016729.1 (A0A3B3DNK9)
